EMBL GEMs Natronohydrobacter thiooxidans AH01: Nucleotide Metabolism
Organism: Natronohydrobacter thiooxidans AH01
3 reactions and 4 genes.
The model file names no subsystems; reactions are grouped by the subsystem or pathway that their identifiers have in BiGG, VMH, KEGG or MetaCyc, so a group may be only a fragment of its pathway.

reaction | equation | compartment | EC | gene rule | PMID
ADK2: Adenylate kinase (Inorganic triphosphate) | AMP + Inorganic triphosphate ⇌ ADP + Diphosphate | cytosol | 2.7.4.3 | WP_071797382.1 or WP_084657481.1 | -
CTPS1: CTP synthase  NH3 | ATP + Ammonium + UTP → ADP + CTP + 2 H+ + Phosphate | cytosol | 6.3.4.2 | WP_071796098.1 | -
MCSNAH: 5-Methylcytosine aminohydrolase | H+ + H2O + 5-Methylcytosine ⇌ Ammonium + Thymine | cytosol | 3.5.4.1 | WP_071798214.1 | -